Pathway: Ascorbate and aldarate metabolism - Paenibacillus yonginensis
KEGG pathway pyg00053
Organism: Paenibacillus yonginensis (Prokaryotes > Bacteria > Bacilli > Paenibacillus)
The steps and any description are KEGG's general ones. This genome's genes are matched to them by orthology.
Class: Metabolism > Carbohydrate metabolism

[UDP-GlcA/GalA biosynthesis, UDP-Glc => UDP-GlcA => UDP-GalA (module M00999, complete in this genome)]
1. UDP-glucose => UDP-glucuronate. UDP-glucose + H2O + 2 NAD+ <=> UDP-glucuronate + 2 NADH + 2 H+ (R00286, EC 1.1.1.22). Catalysed by UDPglucose 6-dehydrogenase: AWM70_00825.
2. UDP-glucuronate <=> UDP-D-galacturonate (R01385, EC 5.1.3.6). Catalysed by UDP-glucuronate 4-epimerase: AWM70_21360.

[Further reactions]
  Ascorbate => L-Ascorbate 6-phosphate. Protein N(pi)-phospho-L-histidine + Ascorbate <=> Protein histidine + L-Ascorbate 6-phosphate (R07671, EC 2.7.1.194). Catalysed by ascorbate PTS system EIIB component: AWM70_12005; ascorbate PTS system EIIC component: AWM70_12000.
  L-Ribulose 5-phosphate <=> D-Xylulose 5-phosphate (R05850, EC 5.1.3.4). Catalysed by L-ribulose-5-phosphate 4-epimerase: araD (AWM70_19680).
  D-Glucuronolactone <=> D-Glucarate. D-Glucuronolactone + NAD+ + 2 H2O <=> D-Glucarate + NADH + H+ (R02957, EC 1.2.1.3). Catalysed by aldehyde dehydrogenase (NAD+): AWM70_02095.
  2,5-Dioxopentanoate <=> 2-Oxoglutarate. 2,5-Dioxopentanoate + NADP+ + H2O <=> 2-Oxoglutarate + NADPH + H+ (R00264, EC 1.2.1.3). Catalysed by aldehyde dehydrogenase (NAD+): AWM70_02095.

[Modules complete in this genome]
  UDP-GlcA/GalA biosynthesis, UDP-Glc => UDP-GlcA => UDP-GalA (M00999)
